A KEGG organism pathway
Organism: Malaciobacter canalis (Prokaryotes > Bacteria > Campylobacterota > Malaciobacter)
Genes are placed on KEGG's reference pathway by orthology. The organism may not use every step.

## Reactions
- L-Aspartate => 4-Phospho-L-aspartate. ATP + L-Aspartate <=> ADP + 4-Phospho-L-aspartate (R00480, EC 2.7.2.4). Catalysed by aspartate kinase: ACAN_1609, lysC (ACAN_1436).
- Sulfate => Adenylyl sulfate. ATP + Sulfate <=> Diphosphate + Adenylyl sulfate (R00529, EC 2.7.7.4). Catalysed by sulfate adenylyltransferase subunit 1: cysN (ACAN_2776); sulfate adenylyltransferase subunit 2: cysD (ACAN_2775).
- Pyruvate + L-Aspartate 4-semialdehyde => (2S,4S)-4-Hydroxy-2,3,4,5-tetrahydrodipicolinate. L-Aspartate 4-semialdehyde + Pyruvate <=> (2S,4S)-4-Hydroxy-2,3,4,5-tetrahydrodipicolinate + H2O (R10147, EC 4.3.3.7). Catalysed by 4-hydroxy-tetrahydrodipicolinate synthase: dapA (ACAN_1827).
- (2S,4S)-4-Hydroxy-2,3,4,5-tetrahydrodipicolinate => 2,3,4,5-Tetrahydrodipicolinate. 2,3,4,5-Tetrahydrodipicolinate + NAD+ + H2O <=> (2S,4S)-4-Hydroxy-2,3,4,5-tetrahydrodipicolinate + NADH + H+ (R04198, EC 1.17.1.8). Catalysed by 4-hydroxy-tetrahydrodipicolinate reductase: dapB (ACAN_0362).
- (2S,4S)-4-Hydroxy-2,3,4,5-tetrahydrodipicolinate => 2,3,4,5-Tetrahydrodipicolinate. 2,3,4,5-Tetrahydrodipicolinate + NADP+ + H2O <=> (2S,4S)-4-Hydroxy-2,3,4,5-tetrahydrodipicolinate + NADPH + H+ (R04199, EC 1.17.1.8). Catalysed by 4-hydroxy-tetrahydrodipicolinate reductase: dapB.

## Other genes on the map
- asd (ACAN_1955): aspartate-semialdehyde dehydrogenase [K00133; EC 1.2.1.11]

Name of this pathway: Monobactam biosynthesis - Malaciobacter canalis
KEGG pathway acaa00261
Class: Metabolism > Biosynthesis of other secondary metabolites
